# RNA biosynthesis > RNA polymerase II-dependent transcription > transcription co-activation > MEDIATOR complex > tail module > component MED5/MED24/MED33

Organism: Chara braunii
Source: MapMan bin assignment (PLAZA 5.0)

Genes assigned to this bin (1):
- CBR_g19293

Identifier: 15.3.4.4.3.3
Parent bin: RNA biosynthesis > RNA polymerase II-dependent transcription > transcription co-activation > MEDIATOR complex > tail module
